MapMan bin: RNA processing > RNA modification > RNA 5'-end processing > RNA-dependent RNase P complex > component RPP21
Species: Cucumis sativus
Database: MapMan bin assignment (MapMan store resource 536)
Identifier: 16.2.1.2.7
Parent bin: RNA processing > RNA modification > RNA 5'-end processing > RNA-dependent RNase P complex

Genes assigned to this bin (1):
- csav3_4g005960
